A KEGG organism pathway
Organism: Rhodoferax lithotrophicus (Prokaryotes > Bacteria > Betaproteobacteria > Rhodoferax)
Genes are placed on KEGG's reference pathway by orthology. The organism may not use every step.
Only part of this genome's gene assignments is listed here.

Reactions
  Glycine => Glycyl-tRNA(Gly). ATP + Glycine + tRNA(Gly) <=> AMP + Diphosphate + Glycyl-tRNA(Gly) (R03654, EC 6.1.1.14). Catalysed by glycyl-tRNA synthetase alpha chain: MIZ03_3913.
  L-Isoleucine => L-Isoleucyl-tRNA(Ile). ATP + L-Isoleucine + tRNA(Ile) <=> AMP + Diphosphate + L-Isoleucyl-tRNA(Ile) (R03656, EC 6.1.1.5). Catalysed by isoleucyl-tRNA synthetase: MIZ03_3026.
  L-Valine => L-Valyl-tRNA(Val). ATP + L-Valine + tRNA(Val) <=> AMP + Diphosphate + L-Valyl-tRNA(Val) (R03665, EC 6.1.1.9). Catalysed by valyl-tRNA synthetase: MIZ03_0464.

Other genes on the map
  MIZ03_3105: tRNA-His [K14226]
  MIZ03_0540: tRNA-Ile [K14227]

This pathway is Aminoacyl-tRNA biosynthesis - Rhodoferax lithotrophicus.
KEGG pathway rlh00970
Class: Genetic Information Processing > Translation
